Organism: Zunongwangia profunda SM-A87, genome GCF_000023465.1 (Bacteroidota); 33 of 67 orthologous groups of one pathway present.

- DusA, tRNA-dihydrouridine synthase (COG0042; EC 1.3.1.91): ZPR_RS22235 (WP_013074051.1, 330 aa)
  (1) 5,6-dihydrouridine(20) in tRNA + NADP(+) = uridine(20) in tRNA + NADPH + H(+). (2) 5,6-dihydrouridine(20) in tRNA + NAD(+) = uridine(20) in tRNA + NADH + H(+)
- MiaA, tRNA A37 N6-isopentenylltransferase MiaA (COG0324; EC 2.5.1.75): ZPR_RS15340 (WP_013072649.1, 306 aa)
  adenosine(37) in tRNA + dimethylallyl diphosphate = N(6)-dimethylallyladenosine(37) in tRNA + diphosphate
- MiaB, tRNA A37 methylthiotransferase MiaB (COG0621; EC 2.8.4.3): ZPR_RS06000 (WP_013070744.1, 449 aa), ZPR_RS09680 (WP_013071466.1, 445 aa), ZPR_RS19625 (WP_013073534.1, 481 aa)
  N(6)-dimethylallyladenosine(37) in tRNA + (sulfur carrier)-SH + AH2 + 2 S-adenosyl-L-methionine = 2-methylsulfanyl-N(6)-dimethylallyladenosine(37) in tRNA + (sulfur carrier)-H + 5'-deoxyadenosine + L-methionine + A + S-adenosyl-L-homocysteine + 2 H(+)
- MiaE, tRNA isopentenyl-2-thiomethyl-A37 hydroxylase MiaE (COG4445): ZPR_RS09085 (WP_013071341.1, 193 aa)
- TsaB, tRNA A37 threonylcarbamoyladenosine modification protein TsaB (COG1214): ZPR_RS02925 (WP_041578623.1, 220 aa)
- TsaC, tRNA A37 threonylcarbamoyladenosine synthetase subunit TsaC/SUA5/YrdC (COG0009; EC 2.7.7.87): ZPR_RS05820 (WP_013070705.1, 206 aa), ZPR_RS14710 (WP_013072519.1, 189 aa)
  L-threonine + hydrogencarbonate + ATP = L-threonylcarbamoyladenylate + diphosphate + H2O
- TsaD, tRNA A37 threonylcarbamoyltransferase TsaD (COG0533; EC 2.3.1.234): ZPR_RS13060 (WP_148211726.1, 339 aa)
  L-threonylcarbamoyladenylate + adenosine(37) in tRNA = N(6)-L-threonylcarbamoyladenosine(37) in tRNA + AMP + H(+)
- TsaE, tRNA A37 threonylcarbamoyladenosine biosynthesis protein TsaE (COG0802): ZPR_RS11220 (WP_013071786.1, 134 aa)
- TrmB, tRNA G46 N7-methylase TrmB (COG0220; EC 2.1.1.33): ZPR_RS02400 (WP_013070013.1, 224 aa)
  guanosine(46) in tRNA + S-adenosyl-L-methionine = N(7)-methylguanosine(46) in tRNA + S-adenosyl-L-homocysteine
- TrmD, tRNA G37 N-methylase TrmD (COG0336; EC 2.1.1.228): ZPR_RS17050 (WP_013073001.1, 226 aa)
  guanosine(37) in tRNA + S-adenosyl-L-methionine = N(1)-methylguanosine(37) in tRNA + S-adenosyl-L-homocysteine + H(+)
- MnmA, tRNA U34 2-thiouridine synthase MnmA/TrmU, contains the PP-loop ATPase domain (COG0482; EC 2.8.1.13): ZPR_RS13845 (WP_013072338.1, 395 aa)
  S-sulfanyl-L-cysteinyl-[protein] + uridine(34) in tRNA + AH2 + ATP = 2-thiouridine(34) in tRNA + L-cysteinyl-[protein] + A + AMP + diphosphate + H(+)
- MnmC, tRNA U34 5-methylaminomethyl-2-thiouridine-forming methyltransferase MnmC (COG4121; EC 2.1.1.61): ZPR_RS14820 (WP_013072541.1, 223 aa)
  5-aminomethyl-2-thiouridine(34) in tRNA + S-adenosyl-L-methionine = 5-methylaminomethyl-2-thiouridine(34) in tRNA + S-adenosyl-L-homocysteine + H(+)
- MnmE, tRNA U34 5-carboxymethylaminomethyl modifying GTPase MnmE/TrmE (COG0486): ZPR_RS08675 (WP_013071262.1, 480 aa)
- MnmG, tRNA U34 5-carboxymethylaminomethyl modifying enzyme MnmG/GidA (COG0445): ZPR_RS00145 (WP_013069546.1, 623 aa)
- PcnB, tRNA nucleotidyltransferase/poly(A) polymerase (COG0617; EC 2.7.7.72): ZPR_RS14715 (WP_013072520.1, 483 aa)
  a tRNA precursor + 2 CTP + ATP = a tRNA with a 3' CCA end + 3 diphosphate
- QueA, S-adenosylmethionine:tRNA-ribosyltransferase-isomerase (queuine synthetase) (COG0809; EC 2.4.99.17): ZPR_RS16640 (WP_041580076.1, 349 aa)
  7-aminomethyl-7-carbaguanosine(34) in tRNA + S-adenosyl-L-methionine = epoxyqueuosine(34) in tRNA + adenine + L-methionine + 2 H(+)
- QueD, 6-pyruvoyl-tetrahydropterin synthase (COG0720; EC 4.1.2.50): ZPR_RS00660 (WP_013069650.1, 149 aa), ZPR_RS05640 (WP_013070667.1, 136 aa)
  7,8-dihydroneopterin 3'-triphosphate + H2O = 6-carboxy-5,6,7,8-tetrahydropterin + triphosphate + acetaldehyde + 2 H(+)
- QueE, 7-carboxy-7-deazaguanine synthase NrdG/QueE (COG0602; EC:4.3.99.3): ZPR_RS17950 (WP_041580103.1, 210 aa)
  6-carboxy-5,6,7,8-tetrahydropterin + H(+) = 7-carboxy-7-carbaguanine + NH4(+)
- QueG, Epoxyqueuosine reductase QueG (queuosine biosynthesis) (COG1600; EC 1.17.99.6): ZPR_RS02815 (WP_013070097.1, 309 aa)
  epoxyqueuosine(34) in tRNA + AH2 = queuosine(34) in tRNA + A + H2O
- SpoU, tRNA G18 (ribose-2'-O)-methylase SpoU (COG0566; EC 2.1.1.34): ZPR_RS03720 (WP_013070275.1, 150 aa), ZPR_RS04485 (WP_041578673.1, 240 aa), ZPR_RS07965 (WP_013071156.1, 268 aa), ZPR_RS10005 (WP_013071536.1, 217 aa), ZPR_RS13075 (WP_233421300.1, 172 aa), ZPR_RS17660 (WP_013073127.1, 189 aa), ZPR_RS18380 (WP_013073272.1, 244 aa)
  guanosine(18) in tRNA + S-adenosyl-L-methionine = 2'-O-methylguanosine(18) in tRNA + S-adenosyl-L-homocysteine + H(+)
- TadA, tRNA(Arg) A34 adenosine deaminase TadA (COG0590; EC 3.5.4.33): ZPR_RS01975 (WP_013069923.1, 149 aa), ZPR_RS09035 (WP_013071331.1, 158 aa)
  adenosine(34) in tRNA + H2O + H(+) = inosine(34) in tRNA + NH4(+)
- RluF, tRNA(Tyr)-35 pseudouridylate synthase RluF (COG1187): ZPR_RS10855 (WP_013071710.1, 190 aa), ZPR_RS18120 (WP_013073220.1, 278 aa), ZPR_RS19890 (WP_041579220.1, 278 aa)
- Tgt, Queuine/archaeosine tRNA-ribosyltransferase (COG0343; EC 2.4.2.29): ZPR_RS04305 (WP_013070393.1, 376 aa)
  7-aminomethyl-7-carbaguanine + guanosine(34) in tRNA = 7-aminomethyl-7-carbaguanosine(34) in tRNA + guanine
- TilS, tRNA(Ile)-lysidine synthase TilS/MesJ or tRNA-C32 2-thiocytidine synthase TtcA (COG0037; EC 6.3.4.19;EC 2.8.1.-): ZPR_RS13485 (WP_013072257.1, 437 aa)
  cytidine(34) in tRNA(Ile2) + L-lysine + ATP = lysidine(34) in tRNA(Ile2) + AMP + diphosphate + H(+)
- Trm4, tRNA-C34 or C48 C5-methylase Trm4/Trm9 (COG0144; EC:2.1.1.229;EC 2.1.1.-): ZPR_RS09610 (WP_013071452.1, 411 aa)
  5-(carboxymethyl)uridine(34) in tRNA + S-adenosyl-L-methionine = 5-(2-methoxy-2-oxoethyl)uridine(34) in tRNA + S-adenosyl-L-homocysteine
- TrmA, tRNA/tmRNA/rRNA uracil-C5-methylase, TrmA/RlmC/RlmD family (COG2265; EC 2.1.1.35;EC 2.1.1.189;EC 2.1.1.190): ZPR_RS08800 (WP_013071283.1, 469 aa)
  uridine(54) in tRNA + S-adenosyl-L-methionine = 5-methyluridine(54) in tRNA + S-adenosyl-L-homocysteine + H(+); uridine(747) in 23S rRNA + S-adenosyl-L-methionine = 5-methyluridine(747) in 23S rRNA + S-adenosyl-L-homocysteine + H(+); uridine(1939) in 23S rRNA + S-adenosyl-L-methionine = 5-methyluridine(1939) in 23S rRNA + S-adenosyl-L-homocysteine + H(+)
- CmoM, tRNA-U34 5-carboxymethoxyuridine methylase CmoM (COG2227; EC:2.1.1.-): ZPR_RS00155 (WP_013069548.1, 275 aa), ZPR_RS05450 (WP_013070635.1, 235 aa), ZPR_RS05460 (WP_013070637.1, 202 aa), ZPR_RS08595 (WP_009779533.1, 212 aa)
- TapT, tRNA-U47 aminocarboxypropyltransferase TapT (COG1187; EC:2.5.1.25): ZPR_RS10855 (WP_013071710.1, 190 aa), ZPR_RS18120 (WP_013073220.1, 278 aa), ZPR_RS19890 (WP_041579220.1, 278 aa)
  a uridine in tRNA + S-adenosyl-L-methionine = a 3-[(3S)-3-amino-3-carboxypropyl]uridine in tRNA + S-methyl-5'-thioadenosine + H(+)
- TrmN6, tRNA1(Val) A37 N6-methylase TrmN6 (COG4123; EC 2.1.1.223): ZPR_RS02445 (WP_013070023.1, 240 aa)
  adenosine(37) in tRNA1(Val) + S-adenosyl-L-methionine = N(6)-methyladenosine(37) in tRNA1(Val) + S-adenosyl-L-homocysteine + H(+)
- TrmR, tRNA 5-hydroxyU34 O-methylase TrmR/YrrM (COG4122; EC 2.1.1.-): ZPR_RS01780 (WP_041579481.1, 193 aa), ZPR_RS05205 (WP_013070586.1, 256 aa), ZPR_RS17815 (WP_041580097.1, 215 aa)
- Trm14, tRNA-G6 N2-methylase Trm14 (COG0116; EC 2.1.1.256): ZPR_RS08785 (WP_013071279.1, 385 aa)
  guanosine(6) in tRNA + S-adenosyl-L-methionine = N(2)-methylguanosine(6) in tRNA + S-adenosyl-L-homocysteine + H(+)
- TruA, tRNA-U38,U39,U40 pseudouridine synthase TruA (COG0101; EC 5.4.99.12): ZPR_RS04680 (WP_013070472.1, 250 aa), ZPR_RS09530 (WP_013071436.1, 262 aa)
  uridine(38/39/40) in tRNA = pseudouridine(38/39/40) in tRNA
- TruB, tRNA-U55 pseudouridine synthase TruB (COG0130; EC 5.4.99.25): ZPR_RS21020 (WP_013073803.1, 239 aa)
  uridine(55) in tRNA = pseudouridine(55) in tRNA
Not found in this genome: TcdA (COG1179), Bud32 (COG3642), Pcc1 (COG2892), Trm11 (COG1041), QueC (COG0603), QueFC (COG0780), CCA1 (COG1746), Cgi121 (COG1617), Gcd14 (COG2519), Pus10 (COG1258), SEN2 (COG1676), SelU (COG2603), Tan1 (COG1818), Thg1 (COG4021), TiaS (COG1571), TmcA (COG1444), TmcAL (COG1323), Trl1 (COG5324), Trm5 (COG2520), Trm7 (COG0293), TrmFO (COG1206), TrmJ (COG0565), Dcm (COG0270), CmoB (COG0500), TrmK (COG2384), TrmL (COG0219), TrmO (COG1720), TrmY (COG1901), Trm1 (COG1867), Trm10 (COG2419), TruD (COG0585), Tyw1 (COG0731), Tyw3 (COG1590),  (COG2117)

Pathway or system: tRNA modification.
